Regulon: F511_32406 targets
Species: Dorcoceras hygrometricum
Database: PlantRegMap
Method: promoter motif matches that lie in conserved elements or pass the FunTFBS conservation filter

Targets with a functional binding site (FunTFBS) (1):
F511_32861

Targets with a motif in a conserved element (4):
F511_03339, F511_18305, F511_24201, F511_31323
